One subsystem of EMBL GEMs Janthinobacterium agaricidamnosum NBRC 102515 DSM 9628, a genome-scale metabolic model of Janthinobacterium agaricidamnosum NBRC 102515 DSM 9628: 5 reactions and 5 genes.
The model file names no subsystems; reactions are grouped by the subsystem or pathway that their identifiers have in BiGG, VMH, KEGG or MetaCyc, so a group may be only a fragment of its pathway.

1. 3-hydroxyacyl-CoA dehydratase (3-hydroxyisobutyryl-CoA) (mitochondria), EC 4.2.1.17
   H2O + 2-Methylprop-2-enoyl-CoA → (S)-3-Hydroxyisobutyryl-CoA  (cytosol)

2. 2 Methylprop 2 enoyl CoA  2 Methylbut 2 enoyl CoA, EC 4.2.1.17
   H2O + Trans-2-Methylbut-2-enoyl-CoA ⇌ (S)-3-Hydroxy-2-methylbutyryl-CoA  (cytosol)
   Genes: WP_038488162.1 or WP_038491787.1

3. 3 hydroxyacyl CoA dehydrogenase  2 Methylacetoacetyl CoA, EC 1.1.1.35
   NAD+ + (S)-3-Hydroxy-2-methylbutyryl-CoA ⇌ H+ + NADH + 2-Methyl-3-acetoacetyl-CoA  (cytosol)
   Genes: WP_038496808.1

4. 2-Methylacetyl-CoA thiolase, EC 2.3.1.9
   CoA + 2-Methyl-3-acetoacetyl-CoA → Acetyl-CoA + Propanoyl-CoA  (cytosol)
   Genes: WP_038496805.1 or WP_038497512.1

5. 2-oxoisovalerate dehydrogenase (acylating; 3-methyl-2-oxopentanoate), EC 1.2.1.25
   (S)-3-Methyl-2-oxopentanoate + CoA + NAD+ → CO2 + NADH + 2-Methylbutanoyl-CoA  (cytosol)

Subsystem: Valine, leucine and isoleucine degradation